Isoleucine, leucine, valine biosynthesis in Roseiflexus RS-1

Genome GCF_000016665.1 (Chloroflexota); 10 of 11 orthologous groups present.

- IlvA, Threonine deaminase (COG1171; EC 4.3.1.19): ROSERS_RS00905 (WP_011954970.1, 320 aa), ROSERS_RS10200 (WP_011956703.1, 322 aa), ROSERS_RS17075 (WP_011958023.1, 410 aa), ROSERS_RS22675 (WP_011959075.1, 321 aa)
- IlvB, Acetolactate synthase large subunit (COG0028; EC 2.2.1.6): ROSERS_RS04935 (WP_011955716.1, 573 aa), ROSERS_RS05520 (WP_011955835.1, 847 aa), ROSERS_RS10195 (WP_011956701.1, 581 aa)
- IlvH, Acetolactate synthase small subunit (COG0440; EC 2.2.1.6): ROSERS_RS10190 (WP_011956700.1, 180 aa)
- IlvC, Ketol-acid reductoisomerase (COG0059; EC 1.1.1.86): ROSERS_RS10185 (WP_011956699.1, 340 aa)
- IlvD, Dihydroxyacid dehydratase (COG0129; EC 4.2.1.9): ROSERS_RS16230 (WP_011957860.1, 559 aa)
- LeuA, Isopropylmalate synthase (COG0119; EC 2.3.3.13): ROSERS_RS00250 (WP_011954852.1, 304 aa), ROSERS_RS05460 (WP_198136361.1, 501 aa), ROSERS_RS10170 (WP_011956696.1, 540 aa), ROSERS_RS10180 (WP_011956698.1, 556 aa), ROSERS_RS13275 (WP_011957293.1, 338 aa), ROSERS_RS21465 (WP_041334277.1, 313 aa)
- LeuC, 3-isopropylmalate dehydratase large subunit (COG0065; EC 4.2.1.33): ROSERS_RS05420 (WP_011955815.1, 421 aa), ROSERS_RS10160 (WP_011956694.1, 474 aa)
- LeuD, 3-isopropylmalate dehydratase small subunit (COG0066; EC 4.2.1.33): ROSERS_RS05435 (WP_011955818.1, 166 aa), ROSERS_RS10155 (WP_011956693.1, 204 aa)
- IlvE, Branched-chain amino acid aminotransferase (COG0115; EC 2.6.1.42): ROSERS_RS10165 (WP_011956695.1, 308 aa), ROSERS_RS13130 (WP_011957264.1, 308 aa)
- AspB, Alanine aminotransferase (COG0436; EC 2.6.1.2): ROSERS_RS08075 (WP_011956301.1, 385 aa), ROSERS_RS16685 (WP_011957945.1, 388 aa), ROSERS_RS21315 (WP_011958814.1, 395 aa)
Not found in this genome: TyrB (COG1448)
